MapMan bin: Photosynthesis > calvin cycle > ribulose-1,5-bisphosphat carboxylase/oxygenase (RuBisCo) activity > RuBisCo assembly
Species: Chenopodium quinoa
Database: MapMan bin assignment (PLAZA 5.0)
Identifier: 1.2.1.2
Parent bin: Photosynthesis > calvin cycle > ribulose-1,5-bisphosphat carboxylase/oxygenase (RuBisCo) activity
Child terms with annotated genes: Photosynthesis > calvin cycle > ribulose-1,5-bisphosphat carboxylase/oxygenase (RuBisCo) activity > RuBisCo assembly > CPN60 chaperonin heterodimer (10); Photosynthesis > calvin cycle > ribulose-1,5-bisphosphat carboxylase/oxygenase (RuBisCo) activity > RuBisCo assembly > auxiliary co-chaperone (CPN20) (4); Photosynthesis > calvin cycle > ribulose-1,5-bisphosphat carboxylase/oxygenase (RuBisCo) activity > RuBisCo assembly > auxiliary co-chaperone (CPN10) (2); Photosynthesis > calvin cycle > ribulose-1,5-bisphosphat carboxylase/oxygenase (RuBisCo) activity > RuBisCo assembly > assembly factor (RbcX) (4); Photosynthesis > calvin cycle > ribulose-1,5-bisphosphat carboxylase/oxygenase (RuBisCo) activity > RuBisCo assembly > assembly factor (RAF1) (2); Photosynthesis > calvin cycle > ribulose-1,5-bisphosphat carboxylase/oxygenase (RuBisCo) activity > RuBisCo assembly > assembly factor (BSD2) (2)

Photosynthesis > calvin cycle > ribulose-1,5-bisphosphat carboxylase/oxygenase (RuBisCo) activity > RuBisCo assembly > CPN60 chaperonin heterodimer (10):
LOC110715011, AUR62022174, LOC110729844, LOC110711800, LOC110730940, LOC110726810, LOC110702678, LOC110727170, LOC110699166, LOC110687897

Photosynthesis > calvin cycle > ribulose-1,5-bisphosphat carboxylase/oxygenase (RuBisCo) activity > RuBisCo assembly > auxiliary co-chaperone (CPN20) (4):
- AUR62034147
- LOC110715747 (20 kDa chaperonin, chloroplastic-like)
- LOC110721810 (20 kDa chaperonin, chloroplastic-like)
- LOC110724575 (20 kDa chaperonin, chloroplastic-like)

Photosynthesis > calvin cycle > ribulose-1,5-bisphosphat carboxylase/oxygenase (RuBisCo) activity > RuBisCo assembly > auxiliary co-chaperone (CPN10) (2):
LOC110720464 LOC110721577

Photosynthesis > calvin cycle > ribulose-1,5-bisphosphat carboxylase/oxygenase (RuBisCo) activity > RuBisCo assembly > assembly factor (RbcX) (4):
AUR62000123, AUR62012751, AUR62019304, LOC110731300

Photosynthesis > calvin cycle > ribulose-1,5-bisphosphat carboxylase/oxygenase (RuBisCo) activity > RuBisCo assembly > assembly factor (RAF1) (2):
AUR62004874, AUR62037607

Photosynthesis > calvin cycle > ribulose-1,5-bisphosphat carboxylase/oxygenase (RuBisCo) activity > RuBisCo assembly > assembly factor (BSD2) (2):
- AUR62011130
- LOC110725642 (chaperone protein DnaJ-like)
